L-histidine biosynthesis in Pedobacter psychroterrae

Class: Amino-acid biosynthesis. Proteins placed by automatic annotation (unreviewed entries).

Sub-pathway: L-histidine from 5-phospho-alpha-D-ribose 1-diphosphate
Step 1 of 9: ATP phosphoribosyltransferase (EC 2.4.2.17). Genes: hisG (EZ437_09150, A0A4R0NJP4)
  1-(5-phospho-beta-D-ribosyl)-ATP + diphosphate = 5-phospho-alpha-D-ribose 1-diphosphate + ATP [RHEA:18473]
Step 3 of 9: phosphoribosyl-AMP cyclohydrolase (EC 3.5.4.19); phosphoribosyl-ATP diphosphatase (EC 3.6.1.31). Genes: hisI (EZ437_09115, A0A4R0NP04)
  1-(5-phospho-beta-D-ribosyl)-5'-AMP + H2O = 1-(5-phospho-beta-D-ribosyl)-5-[(5-phospho-beta-D-ribosylamino)methylideneamino]imidazole-4-carboxamide [RHEA:20049]
  1-(5-phospho-beta-D-ribosyl)-ATP + H2O = 1-(5-phospho-beta-D-ribosyl)-5'-AMP + diphosphate + H(+) [RHEA:22828]
Step 4 of 9: 1-(5-phosphoribosyl)-5-[(5-phosphoribosylamino)methylideneamino]imidazole-4-carboxamide isomerase (EC 5.3.1.16). Genes: hisA (EZ437_09125, A0A4V2ML64)
  1-(5-phospho-beta-D-ribosyl)-5-[(5-phospho-beta-D-ribosylamino)methylideneamino]imidazole-4-carboxamide = 5-[(5-phospho-1-deoxy-D-ribulos-1-ylimino)methylamino]-1-(5-phospho-beta-D-ribosyl)imidazole-4-carboxamide [RHEA:15469]
Step 5 of 9: imidazole glycerol-phosphate synthase (EC 4.3.2.10). Genes: hisF (EZ437_09120, A0A4R0NK49)
  5-[(5-phospho-1-deoxy-D-ribulos-1-ylimino)methylamino]-1-(5-phospho-beta-D-ribosyl)imidazole-4-carboxamide + L-glutamine = D-erythro-1-(imidazol-4-yl)glycerol 3-phosphate + 5-amino-1-(5-phospho-beta-D-ribosyl)imidazole-4-carboxamide + L-glutamate + H(+) [RHEA:24793]
Step 5 of 9: imidazole glycerol-phosphate synthase (EC 4.3.2.10); glutaminase (EC 3.5.1.2). Genes: hisH (EZ437_09130, A0A4R0NLZ0)
  5-[(5-phospho-1-deoxy-D-ribulos-1-ylimino)methylamino]-1-(5-phospho-beta-D-ribosyl)imidazole-4-carboxamide + L-glutamine = D-erythro-1-(imidazol-4-yl)glycerol 3-phosphate + 5-amino-1-(5-phospho-beta-D-ribosyl)imidazole-4-carboxamide + L-glutamate + H(+) [RHEA:24793]
  L-glutamine + H2O = L-glutamate + NH4(+) [RHEA:15889]
Step 6 of 9: imidazoleglycerol-phosphate dehydratase (EC 4.2.1.19); histidinol-phosphatase (EC 3.1.3.15). Genes: hisB (EZ437_09135, A0A4R0NL72)
  D-erythro-1-(imidazol-4-yl)glycerol 3-phosphate = 3-(imidazol-4-yl)-2-oxopropyl phosphate + H2O [RHEA:11040]
  L-histidinol phosphate + H2O = L-histidinol + phosphate [RHEA:14465]
Step 7 of 9: histidinol-phosphate transaminase (EC 2.6.1.9). Genes: hisC (EZ437_09140, A0A4R0NJN5)
  L-histidinol phosphate + 2-oxoglutarate = 3-(imidazol-4-yl)-2-oxopropyl phosphate + L-glutamate [RHEA:23744]
Step 9 of 9: histidinol dehydrogenase (EC 1.1.1.23). Genes: hisD (EZ437_09145, A0A4R0NJQ8)
  L-histidinol + 2 NAD(+) + H2O = L-histidine + 2 NADH + 3 H(+) [RHEA:20641]
